Pathway: Mismatch repair - Svornostia abyssi
KEGG pathway pbaj03430
Organism: Svornostia abyssi (Prokaryotes > Bacteria > Actinomycetota > Svornostia)
Genes are placed on KEGG's reference pathway by orthology. The organism may not use every step.
Class: Genetic Information Processing > Replication and repair

## Genes
LRS13_12695: UvrD-helicase domain-containing protein [K03657; EC 5.6.2.4]
LRS13_13770: UvrD-helicase domain-containing protein [K03657; EC 5.6.2.4]
LRS13_16285: UvrD-helicase domain-containing protein [K03657; EC 5.6.2.4]
xseA (LRS13_21950): exodeoxyribonuclease VII large subunit [K03601; EC 3.1.11.6]
xseB (LRS13_21955): exodeoxyribonuclease VII small subunit [K03602; EC 3.1.11.6]
recJ (LRS13_17850): single-stranded-DNA-specific exonuclease RecJ [K07462; EC 3.1.-.-]
LRS13_03570: single-stranded DNA-binding protein [K03111]
LRS13_06245: single-stranded DNA-binding protein [K03111]
LRS13_20715: single-stranded DNA-binding protein [K03111]
dnaE (LRS13_16200): DNA polymerase III subunit alpha [K02337; EC 2.7.7.7]
dnaN (LRS13_03905): DNA polymerase III subunit beta [K02338; EC 2.7.7.7]
dnaX (LRS13_09680): DNA polymerase III subunit gamma/tau [K02343; EC 2.7.7.7]
LRS13_25260: hypothetical protein [K02341; EC 2.7.7.7]
ligA (LRS13_23820): NAD-dependent DNA ligase LigA [K01972; EC 6.5.1.2]
